MapMan bin: Cell cycle organisation > cell cycle control > cyclin-dependent regulation > cyclin activities > cyclin (CYCB)
Species: Ananas comosus
Database: MapMan bin assignment (PLAZA 5.0)
Identifier: 13.1.1.1.2
Parent bin: Cell cycle organisation > cell cycle control > cyclin-dependent regulation > cyclin activities

Genes assigned to this bin (6):
- Aco007230
- Aco009187
- Aco018362
- Aco024269
- Aco030170
- LOC109707595 (cyclin-B2-1-like)
